L-tryptophan biosynthesis in Rhodopseudomonas rhenobacensis

Class: Amino-acid biosynthesis. Proteins placed by automatic annotation (unreviewed entries).

Sub-pathway: L-tryptophan from chorismate
Step 1 of 5: anthranilate synthase (EC 4.1.3.27). Genes: HNR60_004534 (A0A7W7Z828)
  chorismate + L-glutamine = anthranilate + pyruvate + L-glutamate + H(+) [RHEA:21732]
Step 2 of 5: anthranilate phosphoribosyltransferase (EC 2.4.2.18). Genes: trpD (HNR60_001060, A0A7W7Z1J9)
  N-(5-phospho-beta-D-ribosyl)anthranilate + diphosphate = 5-phospho-alpha-D-ribose 1-diphosphate + anthranilate [RHEA:11768]
Step 3 of 5: phosphoribosylanthranilate isomerase (EC 5.3.1.24). Genes: trpF (HNR60_004100, A0A7W8E0D1)
  N-(5-phospho-beta-D-ribosyl)anthranilate = 1-(2-carboxyphenylamino)-1-deoxy-D-ribulose 5-phosphate [RHEA:21540]
Step 4 of 5: indole-3-glycerol-phosphate synthase (EC 4.1.1.48). Genes: trpC (HNR60_001061, A0A7W7Z1K1)
  1-(2-carboxyphenylamino)-1-deoxy-D-ribulose 5-phosphate + H(+) = (1S,2R)-1-C-(indol-3-yl)glycerol 3-phosphate + CO2 + H2O [RHEA:23476]
Step 5 of 5: tryptophan synthase (EC 4.2.1.20). Genes: HNR60_004061 (A0A7W7Z762), trpA (HNR60_004096, A0A7W7Z7L9), trpB (HNR60_004099, A0A7W8E0P5)
  (1S,2R)-1-C-(indol-3-yl)glycerol 3-phosphate + L-serine = D-glyceraldehyde 3-phosphate + L-tryptophan + H2O [RHEA:10532]
